EMBL GEMs Mycobacterium salmoniphilum D16Q15: Arginine and proline metabolism
Organism: Mycobacterium salmoniphilum D16Q15
24 reactions and 29 genes.
The model file names no subsystems; reactions are grouped by the subsystem or pathway that their identifiers have in BiGG, VMH, KEGG or MetaCyc, so a group may be only a fragment of its pathway.

1. Acetylornithine deacetylase, EC 3.5.1.16
   N2-Acetyl-L-ornithine + H2O -> Acetate + Ornithine  (cytosol)
   Genes: WP_078326201.1 or WP_099051720.1

2. Ornithine carbamoyltransferase, EC 2.1.3.3
   Carbamoyl phosphate + Ornithine <-> L-Citrulline + H+ + Phosphate  (cytosol)
   Genes: WP_078326177.1

3. Argininosuccinate synthase, EC 6.3.4.5
   L-Aspartate + ATP + L-Citrulline -> AMP + N(omega)-(L-Arginino)succinate + H+ + Diphosphate  (cytosol)
   Genes: WP_078326176.1

4. Argininosuccinate lyase, EC 4.3.2.1
   N(omega)-(L-Arginino)succinate <-> L-Arginine + Fumarate  (cytosol)
   Genes: WP_078326175.1

5. Ornithine transaminase, EC 2.6.1.13
   2-Oxoglutarate + Ornithine -> L-Glutamate + L-Glutamate 5-semialdehyde  (cytosol)
   Genes: WP_078323480.1

6. L-glutamate 5-semialdehyde dehydratase (spontaneous)
   L-Glutamate 5-semialdehyde -> 1-Pyrroline-5-carboxylate + H+ + H2O  (cytosol)
   Genes: none (spontaneous)

7. 1-pyrroline-5-carboxylate dehydrogenase, EC 1.5.1.12
   1-Pyrroline-5-carboxylate + 2 H2O + NAD+ -> L-Glutamate + H+ + NADH  (cytosol)
   Genes: WP_078325224.1

8. N-acetylglutamate synthase, EC 2.3.1.1
   Acetyl-CoA + L-Glutamate -> N-Acetyl-L-glutamate + CoA + H+  (cytosol)
   Genes: WP_099051733.1 or WP_099051756.1

9. Acetylglutamate kinase, EC 2.7.2.8
   N-Acetyl-L-glutamate + ATP -> N-Acetyl-L-glutamyl 5-phosphate + ADP  (cytosol)
   Genes: WP_078326179.1

10. N-acetyl-g-glutamyl-phosphate reductase, EC 1.2.1.38
   N-Acetyl-L-glutamate 5-semialdehyde + NADP+ + Phosphate <-> N-Acetyl-L-glutamyl 5-phosphate + H+ + NADPH  (cytosol)
   Genes: WP_078326181.1

11. Acetylornithine transaminase, EC 2.6.1.11
   N2-Acetyl-L-ornithine + 2-Oxoglutarate <-> N-Acetyl-L-glutamate 5-semialdehyde + L-Glutamate  (cytosol)
   Genes: WP_078323375.1 or WP_078326178.1

12. N-acetylornithine deacetylase
   N-Acetyl-L-glutamate 5-semialdehyde + H2O -> Acetate + L-Glutamate 5-semialdehyde  (cytosol)
   Genes: WP_078326201.1 or WP_099051720.1

13. Glutamate 5-kinase, EC 2.7.2.11
   ATP + L-Glutamate -> ADP + L-Glutamate 5-phosphate  (cytosol)
   Genes: proB [WP_078325452_1]

14. Glutamate-5-semialdehyde dehydrogenase, EC 1.2.1.41
   L-Glutamate 5-phosphate + H+ + NADPH -> L-Glutamate 5-semialdehyde + NADP+ + Phosphate  (cytosol)
   Genes: WP_078325456.1

15. Glutamate 5 semialdehyde dehydrogenase, EC 1.2.1.41
   L-Glutamate 5-phosphate + H+ + NADH -> L-Glutamate 5-semialdehyde + NAD+ + Phosphate  (cytosol)
   Genes: WP_078325456.1

16. Pyrroline-5-carboxylate reductase, EC 1.5.1.2
   1-Pyrroline-5-carboxylate + 2 H+ + NADPH -> NADP+ + L-Proline  (cytosol)
   Genes: WP_078323338.1

17. Proline dehydrogenase, EC 1.5.99.8
   FAD + L-Proline -> 1-Pyrroline-5-carboxylate + FADH2 + H+  (cytosol)
   Genes: WP_078325570.1

18. Pyrroline-5-carboxylate reductase(nadh), EC 1.5.99.8
   1-Pyrroline-5-carboxylate + 2 H+ + NADH -> NAD+ + L-Proline  (cytosol)
   Genes: WP_078323338.1

19. Carbamoyl-phosphate synthase (glutamine-hydrolysing), EC 6.3.5.5
   2 ATP + L-Glutamine + H2O + Bicarbonate -> 2 ADP + Carbamoyl phosphate + L-Glutamate + 2 H+ + Phosphate  (cytosol)
   Genes: WP_078327441.1

20. Putrescine Transaminase, EC 2.6.1.82
   2-Oxoglutarate + Putrescine -> 4-Aminobutanal + L-Glutamate  (cytosol)
   Genes: WP_099051686.1

21. Aminobutyraldehyde dehydrogenase, EC 1.2.1.3
   4-Aminobutanal + H2O + NAD+ -> 4-Aminobutanoate + 2 H+ + NADH  (cytosol)
   Genes: WP_078323152.1 or WP_078325873.1 or WP_078325919.1

22. 4-aminobutyrate transaminase, EC 2.6.1.19
   4-Aminobutanoate + 2-Oxoglutarate -> L-Glutamate + Succinic semialdehyde  (cytosol)
   Genes: WP_078323148.1 or WP_078323706.1 or WP_099051686.1

23. Succinate-semialdehyde dehydrogenase (NAD), EC 1.2.1.24
   H2O + NAD+ + Succinic semialdehyde -> 2 H+ + NADH + Succinate  (cytosol)
   Genes: WP_078325975.1 or (WP_078323210.1 and WP_078323827.1)

24. Succinate-semialdehyde dehydrogenase (NADP), EC 1.2.1.79
   H2O + NADP+ + Succinic semialdehyde -> 2 H+ + NADPH + Succinate  (cytosol)
   Genes: WP_078323147.1 or WP_078323201.1 or WP_078323210.1 or WP_078323827.1 or WP_078325975.1 or (WP_078323210.1 and WP_078323827.1)

Genes: WP_078323148.1, WP_078323706.1, WP_099051686.1, WP_078323152.1, WP_078325873.1, WP_078325919.1, WP_078326179.1, WP_099051733.1, WP_099051756.1, WP_078326201.1, WP_099051720.1, WP_078323375.1, WP_078326178.1, WP_078326181.1, WP_078326175.1, WP_078326176.1, WP_078327441.1, WP_078325456.1, proB, WP_078326177.1, WP_078323480.1, WP_078325224.1, WP_078323338.1, WP_078325570.1, WP_078325975.1, WP_078323210.1, WP_078323827.1, WP_078323147.1, WP_078323201.1